Purine catabolism in Selenomonas ruminantium AC2024
Subsystem of AGORA2 Selenomonas ruminantium AC2024, a genome-scale metabolic model of Selenomonas ruminantium AC2024, version 2.01. It holds 10 reactions and 8 genes.

- 5-amino-1-(5-phospho-D-ribosyl)imidazole-4-carboxylate + proton => 5-amino-1-(5-phospho-D-ribosyl)imidazole + Carbon dioxide in the cytosol. 5aizc decarboxylase (EC 4.1.1.21), encoded by (g.242786.CDS.956 and unknown gene) or g.242786.CDS.956. MetaNetX MNXR81638.
- Adenosine + Water => Adenine + D-ribose in the cytosol. adenosine hydrolase (EC 3.2.2.8), encoded by g.242786.CDS.1497. MetaNetX MNXR68287.
- 2-deoxyadenosine + hydrogenphosphate <=> 2-Deoxy-D-ribose 1-phosphate + Adenine in the cytosol. Purine-Nucleoside Phosphorylase (Deoxyadenosine) (EC 2.4.2.1), encoded by g.242786.CDS.1384 or g.242786.CDS.2042. Rhea 27745; KEGG R02557; MetaNetX MNXR103344.
- Deoxyguanosine + hydrogenphosphate <=> 2-Deoxy-D-ribose 1-phosphate + Guanine in the cytosol. Purine-Nucleoside Phosphorylase (Deoxyguanosine) (EC 2.4.2.1, 2.4.2.4), encoded by g.242786.CDS.1384 or g.242786.CDS.2042. Rhea 27741; KEGG R01969; MetaNetX MNXR103346.
- Deoxyinosine + hydrogenphosphate <=> 2-Deoxy-D-ribose 1-phosphate + Hypoxanthine in the cytosol. Purine-Nucleoside Phosphorylase (Deoxyinosine) (EC 2.4.2.1, 2.4.2.4), encoded by g.242786.CDS.1384 or g.242786.CDS.2042. Rhea 27753; KEGG R02748; MetaNetX MNXR103348.
- Inosine + hydrogenphosphate <=> Hypoxanthine + alpha-D-Ribose 1-phosphate in the cytosol. Purine-Nucleoside Phosphorylase (Inosine) (EC 2.4.2.1, 2.4.2.15), encoded by g.242786.CDS.2042 or g.242786.CDS.1384. Rhea 27649; KEGG R01863; MetaNetX MNXR103347.
- Guanosine + hydrogenphosphate <=> Guanine + alpha-D-Ribose 1-phosphate in the cytosol. Purine-Nucleoside Phosphorylase (Guanosine) (EC 2.4.2.1, 2.4.2.15), encoded by g.242786.CDS.1384 or g.242786.CDS.2042. Rhea 13236; KEGG R02147; MetaNetX MNXR103345.
- Water + IMP => Inosine + hydrogenphosphate in the cytosol. 5-Nucleotidase (IMP) (EC 3.1.3.5, 3.1.3.99), encoded by g.242786.CDS.2399. Rhea 27721; KEGG R01126; MetaNetX MNXR102030.
- Water + Ureidoglycine <=> Ammonium + (-)-Ureidoglycolate in the cytosol. Ureidoglycine aminohydrolase (EC 3.5.3.26), encoded by g.242786.CDS.2136. MetaNetX MNXR84385.
- 5-Phospho-alpha-D-ribose 1-diphosphate + Xanthine => Diphosphate + Xanthosine 5-phosphate in the cytosol. xanthine phosphoribosyltransferase (EC 2.4.2.22, 2.4.2.8), encoded by g.242786.CDS.1957 or g.242786.CDS.456. KEGG R02142; MetaNetX MNXR105243.